# RNA processing > mRNA silencing > miRNA pathway > pri-miRNA-DCL1 association factor (DAWDLE)

Organism: Actinidia chinensis
Source: MapMan bin assignment (PLAZA 5.0)

Genes assigned to this bin (1):
- Actinidia10720

Identifier: 16.9.2.2
Parent bin: RNA processing > mRNA silencing > miRNA pathway
